EMBL GEMs Ilyobacter polytropus DSM 2926: Glutamate metabolism
Organism: Ilyobacter polytropus DSM 2926
5 reactions and 9 genes.
The model file names no subsystems; reactions are grouped by the subsystem or pathway that their identifiers have in BiGG, VMH, KEGG or MetaCyc, so a group may be only a fragment of its pathway.

1. Glutaminase (GLUNpp), EC 6.3.5.5
   L-Glutamine + H2O → L-Glutamate + Ammonium  (periplasm)
   Genes: WP_013388938.1

2. Glutamine synthetase (GLNS), EC 6.3.1.2
   ATP + L-Glutamate + Ammonium → ADP + L-Glutamine + H+ + Phosphate  (cytosol)
   Genes: WP_013388946.1

3. Glutaminase (GLUN), EC 6.3.5.5
   L-Glutamine + H2O → L-Glutamate + Ammonium  (cytosol)
   Genes: WP_013388800.1

4. Glutamate dehydrogenase (NADP) (GLUDy), EC 1.4.1.4
   L-Glutamate + H2O + Nicotinamide adenine dinucleotide phosphate ⇌ 2-Oxoglutarate + H+ + Nicotinamide adenine dinucleotide phosphate - reduced + Ammonium  (cytosol)
   Genes: WP_013388130.1

5. Glutamate synthase (NADPH) (GLUSy), EC 1.4.1.13
   2-Oxoglutarate + L-Glutamine + H+ + Nicotinamide adenine dinucleotide phosphate - reduced → 2 L-Glutamate + Nicotinamide adenine dinucleotide phosphate  (cytosol)
   Genes: (WP_013388036.1 and WP_013388043.1) or (WP_013388036.1 and WP_013389179.1) or (WP_013388679.1 and WP_013388680.1)

Genes: WP_013388946.1, WP_013388130.1, WP_013388800.1, WP_013388938.1, WP_013388036.1, WP_013388043.1, WP_013389179.1, WP_013388679.1, WP_013388680.1